# Naaa
Organism: Mus musculus (translated from human by orthology)
Evidence: text mining, prediction, high-throughput screens or automatic expansion of pathway diagrams; not curated as such by hand
Identifier: Q9D7V9
Protein name: N-acylethanolamine-hydrolyzing acid amidase

Text-mined or predicted regulation:
- Myc (Myc proto-oncogene protein) induces transcription of Naaa [ExTRI; PMID 21954460]
- Transcription factors without a cited paper, each regulates transcription of Naaa: Cebpa, Ctcf, E2f4, Egr1, Ets1, Foxa1, Hnf4a, Spi1, Stat1, Tfap2c [PAZAR, DoRothEA confidence D]